Valine, leucine and isoleucine degradation - Niabella insulamsoli
KEGG pathway nij00280
Organism: Niabella insulamsoli (Prokaryotes > Bacteria > Bacteroidota > Niabella)
The steps and any description are KEGG's general ones. This genome's genes are matched to them by orthology.
Only part of this genome's gene assignments is listed here.
Class: Metabolism > Amino acid metabolism

Reactions:
* Enzyme N6-(dihydrolipoyl)lysine => Enzyme N6-(lipoyl)lysine. Enzyme N6-(dihydrolipoyl)lysine + NAD+ <=> Enzyme N6-(lipoyl)lysine + NADH + H+ (R07618, EC 1.8.1.4). Catalysed by dihydrolipoyl dehydrogenase: lpdA (ABDK00_011100).
* Acetyl-CoA <=> Acetoacetyl-CoA. 2 Acetyl-CoA <=> CoA + Acetoacetyl-CoA (R00238, EC 2.3.1.9). Catalysed by acetyl-CoA C-acetyltransferase: ABDK00_011260.
